Wybutosine-tRNA(Phe) biosynthesis in Lepidothrix coronata

Class: tRNA modification. Proteins placed by automatic annotation (unreviewed entries).

Member: tRNA 4-demethylwyosine synthase (AdoMet-dependent) (EC 4.1.3.44). Genes: LOC108501827 (A0A6J0HYF8)
  N(1)-methylguanosine(37) in tRNA(Phe) + pyruvate + S-adenosyl-L-methionine = 4-demethylwyosine(37) in tRNA(Phe) + 5'-deoxyadenosine + L-methionine + CO2 + H2O [RHEA:36347]
Member: tRNA(Phe) 7-[(3-amino-3-carboxypropyl)-4-demethylwyosine(37)-N(4)]-methyltransferase (EC 2.1.1.282). Genes: TYW3 (A0A6J0GGQ7)
  4-demethyl-7-[(3S)-3-amino-3-carboxypropyl]wyosine(37) in tRNA(Phe) + S-adenosyl-L-methionine = 7-[(3S)-3-amino-3-carboxypropyl]wyosine(37) in tRNA(Phe) + S-adenosyl-L-homocysteine + H(+) [RHEA:36635]
Member: tRNA(Phe) {7-[3-amino-3-(methoxycarbonyl)propyl]wyosine(37)-N}-methoxycarbonyltransferase (EC 2.3.1.231); tRNA(Phe) [7-(3-amino-3-carboxypropyl)wyosine(37)-O]-methyltransferase (EC 2.1.1.290). Genes: LCMT2 (A0A6J0J4B0)
  7-[(3S)-(3-amino-3-methoxycarbonyl)propyl]wyosine(37) in tRNA(Phe) + S-adenosyl-L-methionine + CO2 = wybutosine(37) in tRNA(Phe) + S-adenosyl-L-homocysteine + 2 H(+) [RHEA:37119]
  7-[(3S)-3-amino-3-carboxypropyl]wyosine(37) in tRNA(Phe) + S-adenosyl-L-methionine = 7-[(3S)-(3-amino-3-methoxycarbonyl)propyl]wyosine(37) in tRNA(Phe) + S-adenosyl-L-homocysteine [RHEA:36903]
